Organism: Oryzomonas rubra. Proteins placed by automatic annotation (unreviewed entries).

Sub-pathway: FMN from riboflavin (ATP route)
Step 1 of 1: riboflavin kinase (EC 2.7.1.26); FAD synthase (EC 2.7.7.2). Genes: ET418_01380 (A0A5A9XQU9)
  riboflavin + ATP = FMN + ADP + H(+) [RHEA:14357]
  FMN + ATP + H(+) = FAD + diphosphate [RHEA:17237]

Pathway: FMN biosynthesis (cofactor biosynthesis) in Oryzomonas rubra.
